Vesicle trafficking > post-Golgi trafficking > vesicle tethering > RAB5-RAB7-dependent pathway > MON1-CCZ1 RAB7 nucleotide exchange factor complex
Carica papaya, MapMan bin assignment (PLAZA 5.0)

Identifier: 22.3.4.5.5
Parent bin: Vesicle trafficking > post-Golgi trafficking > vesicle tethering > RAB5-RAB7-dependent pathway
Child terms with annotated genes: Vesicle trafficking > post-Golgi trafficking > vesicle tethering > RAB5-RAB7-dependent pathway > MON1-CCZ1 RAB7 nucleotide exchange factor complex > component MON1/SAND (1); Vesicle trafficking > post-Golgi trafficking > vesicle tethering > RAB5-RAB7-dependent pathway > MON1-CCZ1 RAB7 nucleotide exchange factor complex > component CCZ1 (1)

Vesicle trafficking > post-Golgi trafficking > vesicle tethering > RAB5-RAB7-dependent pathway > MON1-CCZ1 RAB7 nucleotide exchange factor complex > component MON1/SAND (1):
Cpa.g.sc216.2

Vesicle trafficking > post-Golgi trafficking > vesicle tethering > RAB5-RAB7-dependent pathway > MON1-CCZ1 RAB7 nucleotide exchange factor complex > component CCZ1 (1):
- Cpa.g.sc362.1
